Regulatory network of nutrient accumulation

Organism: Brassica juncea
Source: Plant Reactome R-BJU-9626305

Inferred computationally, by protein orthology, from the curated rice pathway; names of forms and residue numbers follow that pathway's proteins.

Part of: Seed development
Child pathways:
- Starch biosynthesis

Steps (the source gives no order; links and order are inferred where one step's product is used by another):

Step 1: Synthesis of highly branched alpha-glucan
Reaction: a 1,4-alpha-D-glucan => a 1,4-alpha-D-glucan
Location: plastid stroma
Catalysed by: Homologues of SBEIII, 1,4-alpha-glucan branching enzyme activity (EC 2.4.1.18)
Where:
  a 1,4-alpha-D-glucan = (1->4)-alpha-D-glucan
  Homologues of SBEIII = any of BjuB06g50180S, BjuA04g23140S
Followed by: step 4, step 2

Step 2: Synthesis of amylose
Reaction: ADP-alpha-D-glucose + a 1,4-alpha-D-glucan => ADP + amylose
Location: plastid stroma
Catalysed by: Homologues of WAXY, alpha-1,4-glucan glucosyltransferase (NDP-glucose donor) activity (EC 2.4.1.242)
Where:
  ADP-alpha-D-glucose = ADP alpha-D-glucoside
  Homologues of WAXY = any of BjuA05g21210S, BjuB03g29200S
Followed by: step 3

Step 3: Conversion of amylose to amylopectin
Reaction: amylose => amylopectin
Location: plastid stroma

Step 4: Synthesis of amylopectin
Reaction: a 1,4-alpha-D-glucan => amylopectin
Location: plastid stroma
Catalysed by: DBE, isoamylase activity (EC 3.2.1.68)
Where:
  DBE = any of Homologues of ISA1, Homologues of PUL
  Homologues of ISA1 = any of BjuA05g05470S, BjuB06g52760S
  Homologues of PUL = any of BjuB02g46330S, BjuA10g27780S

Step 5: Conversion of Rab5a:GDP into Rab5a:GTP
Reaction: Rab5a:GDP [Golgi-associated vesicle] + GTP [cytosol] => Rab5a:GTP [Golgi-associated vesicle] + GDP [cytosol]
Positive regulators: GPA3-VPS9a complex [trans-Golgi network membrane]
Where:
  Rab5a:GDP = complex of Homologues of Rab5a, GDP
  Homologues of Rab5a = any of BjuB02g51650S, BjuA06g02050S, BjuB04g43760S, BjuB04g39970S
  Rab5a:GTP = complex of Homologues of Rab5a, GTP
  GPA3-VPS9a complex = complex of BjuA05g07960S, Ghost homologue of VPS9a
Followed by: step 6

Step 6: Physical interaction of GPA3 with Rab5a via VPS9a
Reaction: GPA3-VPS9a complex [trans-Golgi network membrane] + Rab5a:GTP [Golgi-associated vesicle] => GPA3-VPS9a-Rab5a:GTP [Golgi-associated vesicle]
Where:
  GPA3-VPS9a-Rab5a:GTP = complex of GPA3-VPS9a complex, Rab5a:GTP

Genes (sub-pathways included) (59): BjuA01g00230S, BjuA01g14060S, BjuA02g30470S, BjuA02g35830S, BjuA03g45800S, BjuA04g13550S, BjuA04g23140S, BjuA05g05470S, BjuA05g07960S, BjuA05g21210S, BjuA05g24710S, BjuA05g38160S, BjuA06g00490S, BjuA06g02050S, BjuA06g08670S, BjuA06g34770S, BjuA07g06000S, BjuA07g31660S, BjuA08g11680S, BjuA08g23350S, BjuA08g27760S, BjuA08g31230S, BjuA09g04700S, BjuA09g23810S, BjuA09g26630S, BjuA10g01640S, BjuA10g08280S, BjuA10g10600S, BjuA10g17770S, BjuA10g27780S, BjuB01g02330S, BjuB01g20700S, BjuB01g32140S, BjuB02g05400S, BjuB02g24590S, BjuB02g27790S, BjuB02g35810S, BjuB02g46330S, BjuB02g51650S, BjuB02g58690S, BjuB02g65760S, BjuB02g75700S, BjuB03g18750S, BjuB03g29200S, BjuB03g42870S, BjuB03g55150S, BjuB03g58890S, BjuB04g19750S, BjuB04g30440S, BjuB04g39970S, BjuB04g43760S, BjuB05g24680S, BjuB05g26200S, BjuB05g34000S, BjuB06g17150S, BjuB06g50180S, BjuB06g52760S, BjuB07g19120S, BjuB07g39570S